# beta-Alanine metabolism - Salinigranum rubrum
KEGG pathway srub00410
Organism: Salinigranum rubrum (Prokaryotes > Archaea > Methanobacteriota > Salinigranum)
The steps and any description are KEGG's general ones. This genome's genes are matched to them by orthology.
Class: Metabolism > Metabolism of other amino acids

## Reactions
- beta-Alanine <=> 3-Oxopropanoate. beta-Alanine + 2-Oxoglutarate <=> 3-Oxopropanoate + L-Glutamate (R00908, EC 2.6.1.19, 2.6.1.55). Catalysed by 4-aminobutyrate aminotransferase: C2R22_00590, C2R22_12585, C2R22_13385; taurine---2-oxoglutarate transaminase: C2R22_09950.
- beta-Alanine => D-4'-Phosphopantothenate. ATP + (R)-4-Phosphopantoate + beta-Alanine <=> AMP + Diphosphate + D-4'-Phosphopantothenate (R09379, EC 6.3.2.36). Catalysed by 4-phosphopantoate---beta-alanine ligase: C2R22_04065.
- 5,6-Dihydrouracil <=> 3-Ureidopropionate. 5,6-Dihydrouracil + H2O <=> 3-Ureidopropionate (R02269, EC 3.5.2.2). Catalysed by dihydropyrimidinase: C2R22_08005, C2R22_11000.
- 3-Ureidopropionate <=> beta-Alanine. 3-Ureidopropionate + H2O <=> beta-Alanine + CO2 + Ammonia (R00905, EC 3.5.1.6). Catalysed by beta-ureidopropionase / N-carbamoyl-L-amino-acid hydrolase: C2R22_03085.
- 3-Aminopropanal => beta-Alanine. 3-Aminopropanal + NAD+ + H2O <=> beta-Alanine + NADH + H+ (R00904, EC 1.2.1.3). Catalysed by aldehyde dehydrogenase (NAD+): C2R22_07570, C2R22_04295.
- 4-Aminobutyraldehyde => 4-Aminobutanoate. 4-Aminobutyraldehyde + NAD+ + H2O <=> 4-Aminobutanoate + NADH + H+ (R02549, EC 1.2.1.3). Catalysed by aldehyde dehydrogenase (NAD+): C2R22_07570, C2R22_04295.
